Organism: Allosphingosinicella ginsenosidimutans. Proteins placed by automatic annotation (unreviewed entries).

Other members. Genes: efp (FRZ32_13330, A0A5C6TWE0)

Pathway: polypeptide chain elongation (protein biosynthesis) in Allosphingosinicella ginsenosidimutans.
